Cyanoamino acid metabolism - Hyphococcus formosus
KEGG pathway hfo00460
Organism: Hyphococcus formosus (Prokaryotes > Bacteria > Alphaproteobacteria > Hyphococcus)
Derived from the reference map by orthology, which does not show that the pathway is active here.
Only part of this genome's gene assignments is listed here.
Class: Metabolism > Metabolism of other amino acids

Reactions
alpha-Aminopropiononitrile => Alanine. alpha-Aminopropiononitrile + 2 H2O <=> Alanine + Ammonia (R03542, EC 3.5.5.1). Catalysed by nitrilase: ABFZ83_01515.
gamma-Amino-gamma-cyanobutanoate => Glutamate. gamma-Amino-gamma-cyanobutanoate + 2 H2O <=> Glutamate + Ammonia (R01887, EC 3.5.5.1). Catalysed by nitrilase: ABFZ83_01515.
L-Asparagine => L-Aspartate. L-Asparagine + H2O <=> L-Aspartate + Ammonia (R00485, EC 3.5.1.1). Catalysed by L-asparaginase / beta-aspartyl-peptidase: ABFZ83_02885.
3-Cyano-L-alanine => gamma-Glutamyl-beta-cyanoalanine. 3-Cyano-L-alanine + L-Glutamate <=> gamma-Glutamyl-beta-cyanoalanine + H2O (R03970, EC 2.3.2.2). Catalysed by gamma-glutamyltranspeptidase / glutathione hydrolase: ggt (ABFZ83_00675).
3-Aminopropiononitrile => gamma-Glutamyl-beta-aminopropiononitrile. 3-Aminopropiononitrile + L-Glutamate <=> gamma-Glutamyl-beta-aminopropiononitrile + H2O (R03971, EC 2.3.2.2). Catalysed by gamma-glutamyltranspeptidase / glutathione hydrolase: ggt.
Glycine <=> L-Serine. 5,10-Methylenetetrahydrofolate + Glycine + H2O <=> Tetrahydrofolate + L-Serine (R00945, EC 2.1.2.1). Catalysed by glycine hydroxymethyltransferase: glyA (ABFZ83_06795).
